Organism: Vineibacter terrae. Proteins placed by automatic annotation (unreviewed entries).

Sub-pathway: IMP from 5-formamido-1-(5-phospho-D-ribosyl)imidazole-4-carboxamide
Step 1 of 1: IMP cyclohydrolase (EC 3.5.4.10); phosphoribosylaminoimidazolecarboxamide formyltransferase (EC 2.1.2.3). Genes: purH (FHP25_22870, A0A5C8PHC0)
  IMP + H2O = 5-formamido-1-(5-phospho-D-ribosyl)imidazole-4-carboxamide [RHEA:18445]
  (6R)-10-formyltetrahydrofolate + 5-amino-1-(5-phospho-beta-D-ribosyl)imidazole-4-carboxamide = 5-formamido-1-(5-phospho-D-ribosyl)imidazole-4-carboxamide + (6S)-5,6,7,8-tetrahydrofolate [RHEA:22192]

Sub-pathway: N(1)-(5-phospho-D-ribosyl)glycinamide from 5-phospho-alpha-D-ribose 1-diphosphate
Step 1 of 2: amidophosphoribosyltransferase (EC 2.4.2.14). Genes: purF (FHP25_00990, A0A5C8PX52)
  5-phospho-beta-D-ribosylamine + L-glutamate + diphosphate = 5-phospho-alpha-D-ribose 1-diphosphate + L-glutamine + H2O [RHEA:14905]
Step 2 of 2: phosphoribosylamine--glycine ligase (EC 6.3.4.13). Genes: purD (FHP25_24015, A0A5C8PGD1)
  5-phospho-beta-D-ribosylamine + glycine + ATP = N(1)-(5-phospho-beta-D-ribosyl)glycinamide + ADP + phosphate + H(+) [RHEA:17453]

Sub-pathway: N(2)-formyl-N(1)-(5-phospho-D-ribosyl)glycinamide from N(1)-(5-phospho-D-ribosyl)glycinamide (10-formyl THF route)
Step 1 of 1: phosphoribosylglycinamide formyltransferase 1 (EC 2.1.2.2). Genes: purN (FHP25_00510, A0A5C8PW09)
  N(1)-(5-phospho-beta-D-ribosyl)glycinamide + (6R)-10-formyltetrahydrofolate = N(2)-formyl-N(1)-(5-phospho-beta-D-ribosyl)glycinamide + (6S)-5,6,7,8-tetrahydrofolate + H(+) [RHEA:15053]

Sub-pathway: N(2)-formyl-N(1)-(5-phospho-D-ribosyl)glycinamide from N(1)-(5-phospho-D-ribosyl)glycinamide (formate route)
Step 1 of 1: phosphoribosylglycinamide formyltransferase 2 (EC 6.3.1.21). Genes: purT (FHP25_25820, A0A5C8PGZ0)
  N(1)-(5-phospho-beta-D-ribosyl)glycinamide + formate + ATP = N(2)-formyl-N(1)-(5-phospho-beta-D-ribosyl)glycinamide + ADP + phosphate + H(+) [RHEA:24829]

Sub-pathway: 5-amino-1-(5-phospho-D-ribosyl)imidazole from N(2)-formyl-N(1)-(5-phospho-D-ribosyl)glycinamide
Step 1 of 2: phosphoribosylformylglycinamidine synthase (EC 6.3.5.3). Genes: purS (FHP25_09405, A0A5C8PR15), purL (FHP25_09395, A0A5C8PRH7)
  N(2)-formyl-N(1)-(5-phospho-beta-D-ribosyl)glycinamide + L-glutamine + ATP + H2O = 2-formamido-N(1)-(5-O-phospho-beta-D-ribosyl)acetamidine + L-glutamate + ADP + phosphate + H(+) [RHEA:17129]
Step 1 of 2: phosphoribosylformylglycinamidine synthase (EC 6.3.5.3); glutaminase (EC 3.5.1.2). Genes: purQ (FHP25_09400, A0A5C8PRV1)
  N(2)-formyl-N(1)-(5-phospho-beta-D-ribosyl)glycinamide + L-glutamine + ATP + H2O = 2-formamido-N(1)-(5-O-phospho-beta-D-ribosyl)acetamidine + L-glutamate + ADP + phosphate + H(+) [RHEA:17129]
  L-glutamine + H2O = L-glutamate + NH4(+) [RHEA:15889]
Step 2 of 2: phosphoribosylformylglycinamidine cyclo-ligase (EC 6.3.3.1). Genes: purM (FHP25_00505, A0A5C8PVS4)
  2-formamido-N(1)-(5-O-phospho-beta-D-ribosyl)acetamidine + ATP = 5-amino-1-(5-phospho-beta-D-ribosyl)imidazole + ADP + phosphate + H(+) [RHEA:23032]

Sub-pathway: 5-amino-1-(5-phospho-D-ribosyl)imidazole-4-carboxylate from 5-amino-1-(5-phospho-D-ribosyl)imidazole (N5-CAIR route)
Step 1 of 2: 5-(carboxyamino)imidazole ribonucleotide synthase (EC 6.3.4.18). Genes: purK (FHP25_31790, A0A5C8PB86)
  5-amino-1-(5-phospho-beta-D-ribosyl)imidazole + hydrogencarbonate + ATP = 5-carboxyamino-1-(5-phospho-D-ribosyl)imidazole + ADP + phosphate + 2 H(+) [RHEA:19317]
Step 2 of 2: 5-(carboxyamino)imidazole ribonucleotide mutase (EC 5.4.99.18). Genes: purE (FHP25_31795, A0A5C8PB82)
  5-carboxyamino-1-(5-phospho-D-ribosyl)imidazole + H(+) = 5-amino-1-(5-phospho-D-ribosyl)imidazole-4-carboxylate [RHEA:13193]

Sub-pathway: 5-amino-1-(5-phospho-D-ribosyl)imidazole-4-carboxamide from 5-amino-1-(5-phospho-D-ribosyl)imidazole-4-carboxylate
Step 1 of 2: phosphoribosylaminoimidazolesuccinocarboxamide synthase (EC 6.3.2.6). Genes: purC (FHP25_38110, A0A5C8P7J4), purC (FHP25_09410, A0A5C8PR86)
  5-amino-1-(5-phospho-D-ribosyl)imidazole-4-carboxylate + L-aspartate + ATP = (2S)-2-[5-amino-1-(5-phospho-beta-D-ribosyl)imidazole-4-carboxamido]succinate + ADP + phosphate + 2 H(+) [RHEA:22628]
Step 2 of 2: adenylosuccinate lyase (EC 4.3.2.2). Genes: FHP25_09445 (A0A5C8PQB0)
  N(6)-(1,2-dicarboxyethyl)-AMP = fumarate + AMP [RHEA:16853]
  (2S)-2-[5-amino-1-(5-phospho-beta-D-ribosyl)imidazole-4-carboxamido]succinate = 5-amino-1-(5-phospho-beta-D-ribosyl)imidazole-4-carboxamide + fumarate [RHEA:23920]

Sub-pathway: formate from 10-formyl-5,6,7,8-tetrahydrofolate
Step 1 of 1: formyltetrahydrofolate deformylase (EC 3.5.1.10). Genes: purU (FHP25_18785, A0A5C8PK18)
  (6R)-10-formyltetrahydrofolate + H2O = (6S)-5,6,7,8-tetrahydrofolate + formate + H(+) [RHEA:19833]

Pathway: IMP biosynthesis via de novo pathway (purine metabolism) in Vineibacter terrae.
